Organism: Mus musculus
Source: Rat Genome Database disease ontology annotations
Evidence codes: ISO sequence orthology

Genes annotated directly (1):
- Acta1 (actin alpha 1, skeletal muscle): ISO from OMIM; ISO from ClinVar PMID:10508519

Disease: congenital myopathy 2B
A congenital myopathy that is characterized by severe hypotonia with lack of spontaneous movements and respiratory insufficiency, usually leading to death in infancy or early childhood and that has material basis in homozygous or compound heterozygous mutation in the ACTA1 gene on chromosome 1q42.
Identifier: DOID:0081339
Synonyms: autosomal recessive congenital myopathy 2B; CMYO2B; CMYP2B; congenital myopathy 2B, severe infantile, autosomal recessive
Parent terms: is a autosomal recessive disease; is a congenital myopathy
